Murein Biosynthesis in Truepera radiovictrix DSM 17093
Subsystem of EMBL GEMs Truepera radiovictrix DSM 17093, a genome-scale metabolic model of Truepera radiovictrix DSM 17093. It holds 4 reactions and 2 genes.
The model file names no subsystems; reactions are grouped by the subsystem or pathway that their identifiers have in BiGG, VMH, KEGG or MetaCyc, so a group may be only a fragment of its pathway.

1. Murein D,D-carboxypeptidase (murein5p4p) (periplasm), EC 3.4.16.4
   H2O + Two linked disacharide pentapeptide and tetrapeptide murein units (uncrosslinked, middle of chain) → D-Alanine + Two linked disacharide tetrapeptide murein units (uncrosslinked, middle of chain)  (periplasm)

2. Murein polymerizing transglycosylase
   2 Undecaprenyl-diphospho-N-acetylmuramoyl-(N-acetylglucosamine)-L-ala-D-glu-meso-2,6-diaminopimeloyl-D-ala-D-ala [cytosol] → 2 H+ [cytosol] + 2 Undecaprenyl diphosphate [cytosol] + Two linked disacharide pentapeptide murein units (uncrosslinked, middle of chain) [periplasm]
   Genes: WP_013178088.1 or WP_013178586.1

3. Murein crosslinking transpeptidase 1A:(A2pm->D-ala) (periplasm)
   Two linked disacharide pentapeptide murein units (uncrosslinked, middle of chain) → D-Alanine + Two disacharide linked murein units, pentapeptide crosslinked tetrapeptide (A2pm->D-ala) (middle of chain)  (periplasm)

4. Murein L,D-carboxypeptidase (murein5px4p) (periplasm), EC 3.4.17.13
   H2O + Two disacharide linked murein units, pentapeptide crosslinked tetrapeptide (A2pm->D-ala) (middle of chain) → D-Alanyl-D-alanine + Two disacharide linked murein units, tripeptide crosslinked tetrapeptide (A2pm->D-ala) (middle of chain)  (periplasm)